Organism: Pseudonocardia sediminis. Proteins placed by automatic annotation (unreviewed entries).

Sub-pathway: glycine from L-serine
Step 1 of 1: glycine hydroxymethyltransferase (EC 2.1.2.1). Genes: glyA (EV383_5001, A0A4Q7V0T7)
  (6R)-5,10-methylene-5,6,7,8-tetrahydrofolate + glycine + H2O = (6S)-5,6,7,8-tetrahydrofolate + L-serine [RHEA:15481]

Pathway: glycine biosynthesis (amino-acid biosynthesis) in Pseudonocardia sediminis.
